Organism: Aspergillus steynii IBT 23096. Proteins placed by automatic annotation (unreviewed entries).

Sub-pathway: phosphatidylethanolamine from CDP-diacylglycerol
Step 1 of 2: CDP-diacylglycerol--serine O-phosphatidyltransferase (EC 2.7.8.8). Genes: P170DRAFT_435456 (A0A2I2GBK1)
  a CDP-1,2-diacyl-sn-glycerol + L-serine = a 1,2-diacyl-sn-glycero-3-phospho-L-serine + CMP + H(+) [RHEA:16913]
Step 2 of 2: phosphatidylserine decarboxylase (EC 4.1.1.65). Genes: PSD1 (P170DRAFT_436552, A0A2I2G7N1), PSD2 (P170DRAFT_349459, A0A2I2GKI7)
  a 1,2-diacyl-sn-glycero-3-phospho-L-serine + H(+) = a 1,2-diacyl-sn-glycero-3-phosphoethanolamine + CO2 [RHEA:20828]

Not placed at a step:
Other members. Genes: P170DRAFT_441525 (A0A2I2FTY7)

Pathway: phosphatidylethanolamine biosynthesis (phospholipid metabolism) in Aspergillus steynii IBT 23096.
